A6HHD5
Organism: Rattus norvegicus (translated from human by orthology)
Evidence: text mining, prediction, high-throughput screens or automatic expansion of pathway diagrams; not curated as such by hand
Identifier: A6HHD5

Text-mined or predicted regulation:
- Ppara (Peroxisome proliferator-activated receptor alpha) induces transcription of A6HHD5 [GEREDB; PMID 10988245, 11751881, 15891579, 16600694, 19039651, 19132243]
- Hr induces transcription of A6HHD5 [ExTRI; PMID 10792504, 17276989, 8197118]
- A6HB98 induces transcription of A6HHD5 [GEREDB; PMID 17376491, 19265715]
- A6HJ62 induces transcription of A6HHD5 [ExTRI, GEREDB; PMID 18089573, 18981157]
- Irf5 induces transcription of A6HHD5 [ExTRI, GEREDB; PMID 12138184, 20483755]
- Mbd1 induces transcription of A6HHD5 [ExTRI; PMID 12665582, 15691849]
- A6HBN7 induces transcription of A6HHD5 [GEREDB; PMID 11820807]
- A6HE26 induces transcription of A6HHD5 [ExTRI; PMID 23954399]
- A6HIJ2 induces transcription of A6HHD5 [ExTRI; PMID 21239533]
- A6KC47 induces transcription of A6HHD5 [GEREDB; PMID 11730564]
- Bmal1 induces transcription of A6HHD5 [GEREDB; PMID 17409491]
- Egr2 (E3 SUMO-protein ligase EGR2) induces transcription of A6HHD5 [ExTRI; PMID 1721529]
- Esr2 represses transcription of A6HHD5 [ExTRI, GEREDB; PMID 12787135]
- Fosl1 (Fos-related antigen 1) induces transcription of A6HHD5 [ExTRI; PMID 10918580]
- Litaf (Lipopolysaccharide-induced tumor necrosis factor-alpha factor homolog) represses transcription of A6HHD5 [GEREDB; PMID 12355436]
- Mafb (Transcription factor MafB) induces transcription of A6HHD5 [ExTRI, IntAct, DoRothEA confidence D; PMID 22820162]
- Nfe2l2 (Nuclear factor erythroid 2-related factor 2) represses transcription of A6HHD5 [ExTRI, GEREDB; PMID 16339837]
- Nfkbiz induces transcription of A6HHD5 [ExTRI; PMID 23547114]
- Nr1h3 induces transcription of A6HHD5 [ExTRI; PMID 16461908]
- Nr4a1 (Nuclear receptor subfamily 4 group A member 1) represses transcription of A6HHD5 [GEREDB; PMID 16873729]
- Nr4a2 represses transcription of A6HHD5 [GEREDB; PMID 16873729]
- Nr4a3 (Nuclear receptor subfamily 4 group A member 3) represses transcription of A6HHD5 [GEREDB; PMID 16873729]
- Ppard represses transcription of A6HHD5 [GEREDB; PMID 18007025]
- Tcf7l2 induces transcription of A6HHD5 [TFactS, DoRothEA confidence D; PMID 16003740]
- Zxdc induces transcription of A6HHD5 [ExTRI; PMID 23954399]
- Transcription factors without a cited paper, each regulates transcription of A6HHD5: A0A8I5ZMQ8, Ep300, Rad21, Smc3 [ENCODE-distal]; Foxa1 [PAZAR, DoRothEA confidence D]; Gata2 [ENCODE-proximal, PAZAR, DoRothEA confidence D]; Nfkb2, Relb [ARACNe-GTEx, ReMap, DoRothEA confidence C]